Fatty acid beta-oxidation in Brumimicrobium aurantiacum

Class: Lipid metabolism. Proteins placed by automatic annotation (unreviewed entries).

Member: 3-hydroxyacyl-CoA dehydrogenase (EC 1.1.1.35). Genes: DXU93_01160 (A0A3E1F183)
  a (3S)-3-hydroxyacyl-CoA + NAD(+) = a 3-oxoacyl-CoA + NADH + H(+) [RHEA:22432]
